L-threonine biosynthesis in Cryobacterium luteum

Class: Amino-acid biosynthesis. Proteins placed by automatic annotation (unreviewed entries).

Sub-pathway: L-threonine from L-aspartate
Step 1 of 5: aspartate kinase (EC 2.7.2.4). Genes: E3O10_11265 (A0A1H8A843)
  L-aspartate + ATP = 4-phospho-L-aspartate + ADP [RHEA:23776]
Step 2 of 5: aspartate-semialdehyde dehydrogenase (EC 1.2.1.11). Genes: asd (E3O10_11260, A0A1H8A814)
  L-aspartate 4-semialdehyde + phosphate + NADP(+) = 4-phospho-L-aspartate + NADPH + H(+) [RHEA:24284]
Step 3 of 5: homoserine dehydrogenase (EC 1.1.1.3). Genes: E3O10_03810 (A0A1H8FMK4)
  L-homoserine + NAD(+) = L-aspartate 4-semialdehyde + NADH + H(+) [RHEA:15757]
  L-homoserine + NADP(+) = L-aspartate 4-semialdehyde + NADPH + H(+) [RHEA:15761]
Step 4 of 5: homoserine kinase (EC 2.7.1.39). Genes: thrB (E3O10_03820, A0A1H8FMB3)
  L-homoserine + ATP = O-phospho-L-homoserine + ADP + H(+) [RHEA:13985]
Step 5 of 5: threonine synthase (EC 4.2.3.1). Genes: E3O10_03815 (A0A1H8FM81)
  O-phospho-L-homoserine + H2O = L-threonine + phosphate [RHEA:10840]
